Pathway: Lipoic acid metabolism - Arvicanthis niloticus (African grass rat)
KEGG pathway anu00785
Organism: Arvicanthis niloticus (African grass rat) (Eukaryotes > Animals > Mammals > Rodents)
The steps and any description are KEGG's general ones. This genome's genes are matched to them by orthology.
Class: Metabolism > Metabolism of cofactors and vitamins

## Pyruvate oxidation, pyruvate => acetyl-CoA (module M00307, complete in this genome)
Step 1: Pyruvate + Thiamin diphosphate => 2-(alpha-Hydroxyethyl)thiamine diphosphate. Pyruvate + Thiamin diphosphate <=> 2-(alpha-Hydroxyethyl)thiamine diphosphate + CO2 (R00014, EC 1.2.4.1). Catalysed by pyruvate dehydrogenase E1 component subunit alpha: Pdha1 (117694157), 117700952, 117701853, Pdha2 (117707610); pyruvate dehydrogenase E1 component subunit beta: Pdhb (117705012).
Step 2: 2-(alpha-Hydroxyethyl)thiamine diphosphate + Enzyme N6-(lipoyl)lysine <=> [Dihydrolipoyllysine-residue acetyltransferase] S-acetyldihydrolipoyllysine + Thiamin diphosphate (R03270, EC 1.2.4.1). Catalysed by pyruvate dehydrogenase E1 component subunit alpha: Pdha1, 117700952, 117701853, Pdha2; pyruvate dehydrogenase E1 component subunit beta: Pdhb.
Step 3: [Dihydrolipoyllysine-residue acetyltransferase] S-acetyldihydrolipoyllysine => Acetyl-CoA + Enzyme N6-(dihydrolipoyl)lysine. Acetyl-CoA + Enzyme N6-(dihydrolipoyl)lysine <=> CoA + [Dihydrolipoyllysine-residue acetyltransferase] S-acetyldihydrolipoyllysine (R02569, EC 2.3.1.12). Catalysed by pyruvate dehydrogenase E2 component (dihydrolipoyllysine-residue acetyltransferase): Dlat (117699342), Dlat (143439173).
  Alternative to steps 1-3: Pyruvate => Acetyl-CoA. Pyruvate + CoA + NAD+ <=> Acetyl-CoA + CO2 + NADH + H+ (R00209, EC 1.2.1.104). Catalysed by pyruvate dehydrogenase E1 component subunit alpha: Pdha1, 117700952, 117701853, Pdha2; pyruvate dehydrogenase E1 component subunit beta: Pdhb; dihydrolipoyl dehydrogenase: Dld (117716972); pyruvate dehydrogenase E2 component (dihydrolipoyllysine-residue acetyltransferase): Dlat.
Step 4: Enzyme N6-(dihydrolipoyl)lysine <=> Enzyme N6-(lipoyl)lysine. Enzyme N6-(dihydrolipoyl)lysine + NAD+ <=> Enzyme N6-(lipoyl)lysine + NADH + H+ (R07618, EC 1.8.1.4). Catalysed by dihydrolipoyl dehydrogenase: Dld.

## Glycine cleavage system (module M00621, complete in this genome)
Step 1: Glycine + Lipoylprotein <=> [Protein]-S8-aminomethyldihydrolipoyllysine + CO2 (R03425, EC 1.4.4.2). Catalysed by glycine cleavage system P protein (glycine dehydrogenase): Gldc (117719482).
Step 2: [Protein]-S8-aminomethyldihydrolipoyllysine + Tetrahydrofolate <=> Dihydrolipoylprotein + 5,10-Methylenetetrahydrofolate + Ammonia (R04125, EC 2.1.2.10). Catalysed by glycine cleavage system T protein (aminomethyltransferase): Amt (117693462).
Step 3: Dihydrolipoylprotein <=> Lipoylprotein. Dihydrolipoylprotein + NAD+ <=> Lipoylprotein + NADH + H+ (R03815, EC 1.8.1.4). Catalysed by dihydrolipoyl dehydrogenase: Dld.
Step 4: From the substrate of step 2: Glycine + Tetrahydrofolate => Ammonia + 5,10-Methylenetetrahydrofolate. Glycine + Tetrahydrofolate + NAD+ <=> 5,10-Methylenetetrahydrofolate + Ammonia + CO2 + NADH + H+ (R01221, EC 1.4.1.27). Catalysed by glycine cleavage system P protein (glycine dehydrogenase): Gldc; dihydrolipoyl dehydrogenase: Dld; glycine cleavage system T protein (aminomethyltransferase): Amt; glycine cleavage system H protein: Gcsh (117722867).

## Lipoic acid biosynthesis, animals and bacteria, octanoyl-ACP => dihydrolipoyl-H => dihydrolipoyl-E2 (module M00883, complete in this genome)
Step 1: Octanoyl-[acp] => [Glycine cleavage system H]-N6-octanoyl-L-lysine. Octanoyl-[acp] + Glycine cleavage system H <=> [Glycine cleavage system H]-N6-octanoyl-L-lysine + Acyl-carrier protein (R12428, EC 2.3.1.181). Catalysed by lipoyl(octanoyl) transferase 2: Lipt2 (117714252).
Step 2: [Glycine cleavage system H]-N6-octanoyl-L-lysine => Dihydrolipoylprotein. [Glycine cleavage system H]-N6-octanoyl-L-lysine + [Fe-S] cluster scaffold protein carrying a [4Fe-4S]2+ cluster + 2 S-Adenosyl-L-methionine + 2 Reduced [2Fe-2S] ferredoxin + 8 H+ <=> Dihydrolipoylprotein + [Fe-S] cluster scaffold protein + 2 Hydrogen sulfide + 4 Fe2+ + 2 L-Methionine + 2 5'-Deoxyadenosine + 2 Oxidized [2Fe-2S] ferredoxin (R12424, EC 2.8.1.8). Catalysed by lipoyl synthase: Lias (117712858).
Step 3: Dihydrolipoylprotein => Enzyme N6-(dihydrolipoyl)lysine. Dihydrolipoylprotein + Lipoyl-carrier protein E2 <=> Glycine cleavage system H + Enzyme N6-(dihydrolipoyl)lysine (R12432, EC 2.3.1.204). Catalysed by lipoyltransferase 1: Lipt1 (117722442).

## Lipoic acid biosynthesis, plants and bacteria, octanoyl-ACP => dihydrolipoyl-E2/H (module M00881, partly present)
Step 1: Octanoyl-[acp] => [Lipoyl-carrier protein E2]-N6-octanoyl-L-lysine. Octanoyl-[acp] + Lipoyl-carrier protein E2 <=> [Lipoyl-carrier protein E2]-N6-octanoyl-L-lysine + Acyl-carrier protein (R12427, EC 2.3.1.181). Catalysed by lipoyltransferase 1: Lipt1.
Step 2: [Lipoyl-carrier protein E2]-N6-octanoyl-L-lysine => Enzyme N6-(dihydrolipoyl)lysine. [Lipoyl-carrier protein E2]-N6-octanoyl-L-lysine + [Fe-S] cluster scaffold protein carrying a [4Fe-4S]2+ cluster + 2 S-Adenosyl-L-methionine + 2 Reduced [2Fe-2S] ferredoxin + 8 H+ <=> Enzyme N6-(dihydrolipoyl)lysine + [Fe-S] cluster scaffold protein + 2 Hydrogen sulfide + 4 Fe2+ + 2 L-Methionine + 2 5'-Deoxyadenosine + 2 Oxidized [2Fe-2S] ferredoxin (R12423, EC 2.8.1.8). Catalysed by lipoyl synthase: Lias.
Step 3: From the substrate of step 1: Octanoyl-[acp] => [Glycine cleavage system H]-N6-octanoyl-L-lysine. Reaction R12428 (Lipt2), as in step 1 of module M00883.
Step 4: [Glycine cleavage system H]-N6-octanoyl-L-lysine => Dihydrolipoylprotein. Reaction R12424 (Lias), as in step 2 of module M00883.

## Further reactions
  Links Enzyme N6-(dihydrolipoyl)lysine + 2-Methylpropanoyl-CoA and [Dihydrolipoyllysine-residue (2-methylpropanoyl)transferase] S-(2-methylpropanoyl)dihydrolipoyllysine. 2-Methylpropanoyl-CoA + Enzyme N6-(dihydrolipoyl)lysine <=> CoA + [Dihydrolipoyllysine-residue (2-methylpropanoyl)transferase] S-(2-methylpropanoyl)dihydrolipoyllysine (R02662, EC 2.3.1.168). Catalysed by 2-oxoisovalerate dehydrogenase E2 component (dihydrolipoyl transacylase): Dbt (117706887).
  Links Enzyme N6-(dihydrolipoyl)lysine + (S)-2-Methylbutanoyl-CoA and [Dihydrolipoyllysine-residue (2-methylpropanoyl)transferase] S-(2-methylbutanoyl)dihydrolipoyllysine. (S)-2-Methylbutanoyl-CoA + Enzyme N6-(dihydrolipoyl)lysine <=> CoA + [Dihydrolipoyllysine-residue (2-methylpropanoyl)transferase] S-(2-methylbutanoyl)dihydrolipoyllysine (R03174, EC 2.3.1.168). Catalysed by 2-oxoisovalerate dehydrogenase E2 component (dihydrolipoyl transacylase): Dbt.
  Links Enzyme N6-(dihydrolipoyl)lysine + 3-Methylbutanoyl-CoA and [Dihydrolipoyllysine-residue (2-methylpropanoyl)transferase] S-(3-methylbutanoyl)dihydrolipoyllysine. 3-Methylbutanoyl-CoA + Enzyme N6-(dihydrolipoyl)lysine <=> CoA + [Dihydrolipoyllysine-residue (2-methylpropanoyl)transferase] S-(3-methylbutanoyl)dihydrolipoyllysine (R04097, EC 2.3.1.168). Catalysed by 2-oxoisovalerate dehydrogenase E2 component (dihydrolipoyl transacylase): Dbt.
  2-Oxoglutarate + Thiamin diphosphate => 3-Carboxy-1-hydroxypropyl-ThPP. 2-Oxoglutarate + Thiamin diphosphate <=> 3-Carboxy-1-hydroxypropyl-ThPP + CO2 (R00621, EC 1.2.4.2). Catalysed by 2-oxoglutarate dehydrogenase E1 component: Ogdhl (117705328), Ogdh (117712455).
  3-Carboxy-1-hydroxypropyl-ThPP + Enzyme N6-(lipoyl)lysine <=> [Dihydrolipoyllysine-residue succinyltransferase] S-succinyldihydrolipoyllysine + Thiamin diphosphate (R03316, EC 1.2.4.2). Catalysed by 2-oxoglutarate dehydrogenase E1 component: Ogdhl, Ogdh.
  Links Thiamin diphosphate + 3-Methyl-2-oxobutanoic acid and 2-Methyl-1-hydroxypropyl-ThPP. 3-Methyl-2-oxobutanoic acid + Thiamin diphosphate <=> 2-Methyl-1-hydroxypropyl-ThPP + CO2 (R07599, EC 1.2.4.4). Catalysed by 2-oxoisovalerate dehydrogenase E1 component subunit alpha: Bckdha (117706571); 2-oxoisovalerate dehydrogenase E1 component subunit beta: Bckdhb (117725041).
  Links 2-Methyl-1-hydroxypropyl-ThPP + Enzyme N6-(lipoyl)lysine and Thiamin diphosphate + [Dihydrolipoyllysine-residue (2-methylpropanoyl)transferase] S-(2-methylpropanoyl)dihydrolipoyllysine. 2-Methyl-1-hydroxypropyl-ThPP + Enzyme N6-(lipoyl)lysine <=> [Dihydrolipoyllysine-residue (2-methylpropanoyl)transferase] S-(2-methylpropanoyl)dihydrolipoyllysine + Thiamin diphosphate (R07600, EC 1.2.4.4). Catalysed by 2-oxoisovalerate dehydrogenase E1 component subunit alpha: Bckdha; 2-oxoisovalerate dehydrogenase E1 component subunit beta: Bckdhb.
  Links Thiamin diphosphate + 4-Methyl-2-oxopentanoate and 3-Methyl-1-hydroxybutyl-ThPP. 4-Methyl-2-oxopentanoate + Thiamin diphosphate <=> 3-Methyl-1-hydroxybutyl-ThPP + CO2 (R07601, EC 1.2.4.4). Catalysed by 2-oxoisovalerate dehydrogenase E1 component subunit alpha: Bckdha; 2-oxoisovalerate dehydrogenase E1 component subunit beta: Bckdhb.
  Links 3-Methyl-1-hydroxybutyl-ThPP + Enzyme N6-(lipoyl)lysine and Thiamin diphosphate + [Dihydrolipoyllysine-residue (2-methylpropanoyl)transferase] S-(3-methylbutanoyl)dihydrolipoyllysine. 3-Methyl-1-hydroxybutyl-ThPP + Enzyme N6-(lipoyl)lysine <=> [Dihydrolipoyllysine-residue (2-methylpropanoyl)transferase] S-(3-methylbutanoyl)dihydrolipoyllysine + Thiamin diphosphate (R07602, EC 1.2.4.4). Catalysed by 2-oxoisovalerate dehydrogenase E1 component subunit alpha: Bckdha; 2-oxoisovalerate dehydrogenase E1 component subunit beta: Bckdhb.
  Links Thiamin diphosphate + (S)-3-Methyl-2-oxopentanoic acid and 2-Methyl-1-hydroxybutyl-ThPP. (S)-3-Methyl-2-oxopentanoic acid + Thiamin diphosphate <=> 2-Methyl-1-hydroxybutyl-ThPP + CO2 (R07603, EC 1.2.4.4). Catalysed by 2-oxoisovalerate dehydrogenase E1 component subunit alpha: Bckdha; 2-oxoisovalerate dehydrogenase E1 component subunit beta: Bckdhb.
  Links 2-Methyl-1-hydroxybutyl-ThPP + Enzyme N6-(lipoyl)lysine and Thiamin diphosphate + [Dihydrolipoyllysine-residue (2-methylpropanoyl)transferase] S-(2-methylbutanoyl)dihydrolipoyllysine. 2-Methyl-1-hydroxybutyl-ThPP + Enzyme N6-(lipoyl)lysine <=> [Dihydrolipoyllysine-residue (2-methylpropanoyl)transferase] S-(2-methylbutanoyl)dihydrolipoyllysine + Thiamin diphosphate (R07604, EC 1.2.4.4). Catalysed by 2-oxoisovalerate dehydrogenase E1 component subunit alpha: Bckdha; 2-oxoisovalerate dehydrogenase E1 component subunit beta: Bckdhb.
  Thiamin diphosphate + 2-Oxoadipate => 4-Carboxy-1-hydroxybutyryl-ThPP. 2-Oxoadipate + Thiamin diphosphate <=> 4-Carboxy-1-hydroxybutyryl-ThPP + CO2 (R13166, EC 1.2.4.-). Catalysed by 2-oxoadipate dehydrogenase E1 component: Dhtkd1 (117713635).
  4-Carboxy-1-hydroxybutyryl-ThPP + Enzyme N6-(lipoyl)lysine <=> [Dihydrolipoyllysine-residue succinyltransferase] S-glutaryldihydrolipoyllysine + Thiamin diphosphate (R13167, EC 1.2.4.-). Catalysed by 2-oxoadipate dehydrogenase E1 component: Dhtkd1.
  [Dihydrolipoyllysine-residue succinyltransferase] S-glutaryldihydrolipoyllysine => Enzyme N6-(dihydrolipoyl)lysine + Glutaryl-CoA. Glutaryl-CoA + Enzyme N6-(dihydrolipoyl)lysine <=> CoA + [Dihydrolipoyllysine-residue succinyltransferase] S-glutaryldihydrolipoyllysine (R02571, EC 2.3.1.61). Catalysed by 2-oxoglutarate dehydrogenase E2 component (dihydrolipoamide succinyltransferase): Dlst (117697163), Dlst (143436963).
  [Dihydrolipoyllysine-residue succinyltransferase] S-succinyldihydrolipoyllysine => Succinyl-CoA + Enzyme N6-(dihydrolipoyl)lysine. Succinyl-CoA + Enzyme N6-(dihydrolipoyl)lysine <=> CoA + [Dihydrolipoyllysine-residue succinyltransferase] S-succinyldihydrolipoyllysine (R02570, EC 2.3.1.61). Catalysed by 2-oxoglutarate dehydrogenase E2 component (dihydrolipoamide succinyltransferase): Dlst.
  (R)-Lipoate => Lipoyl-AMP. ATP + (R)-Lipoate <=> Diphosphate + Lipoyl-AMP (R07770, EC 6.3.1.20). Catalysed by medium-chain acyl-CoA ligase / lipoate-activating enzyme: Acsm1 (117713913).
  Lipoyl-AMP => Enzyme N6-(lipoyl)lysine. Lipoyl-AMP + Lipoyl-carrier protein E2 <=> Enzyme N6-(lipoyl)lysine + AMP (R12450). Catalysed by lipoyltransferase 1: Lipt1.

## Modules complete in this genome
  Glycine cleavage system (M00621)
  Pyruvate oxidation, pyruvate => acetyl-CoA (M00307)
  Lipoic acid biosynthesis, eukaryotes, octanoyl-ACP => dihydrolipoyl-H (M00882)
  Lipoic acid biosynthesis, animals and bacteria, octanoyl-ACP => dihydrolipoyl-H => dihydrolipoyl-E2 (M00883)
